A KEGG organism pathway
Organism: Fusobacterium watanabei (Prokaryotes > Bacteria > Fusobacteriota > Fusobacterium)
Projected from a reference pathway through KEGG orthologs, so not all of it need apply to this organism.
Only part of this genome's gene assignments is listed here.

[Reaction sequence 1 (genes listed for only part of it)]
(1) CO2 + D-Ribulose 1,5-bisphosphate => 3-Phospho-D-glycerate. Reaction R00024.
(2) 3-Phospho-D-glycerate => 3-Phospho-D-glyceroyl phosphate. ATP + 3-Phospho-D-glycerate <=> ADP + 3-Phospho-D-glyceroyl phosphate (R01512, EC 2.7.2.3). Catalysed by phosphoglycerate kinase: pgk (CCUG74246_06225).
(3) 3-Phospho-D-glyceroyl phosphate => D-Glyceraldehyde 3-phosphate. Reaction R01061 or R01063.
(4) D-Glyceraldehyde 3-phosphate <=> Glycerone phosphate (R01015, EC 5.3.1.1). Catalysed by triosephosphate isomerase (TIM): tpiA (CCUG74246_09375).
(5) D-Glyceraldehyde 3-phosphate + Glycerone phosphate => D-Fructose 1,6-bisphosphate. D-Fructose 1,6-bisphosphate <=> Glycerone phosphate + D-Glyceraldehyde 3-phosphate (R01068, EC 4.1.2.13). Catalysed by fructose-bisphosphate aldolase, class I: fda (CCUG74246_05600).
(6) D-Fructose 1,6-bisphosphate => D-Fructose 6-phosphate. D-Fructose 1,6-bisphosphate + H2O <=> D-Fructose 6-phosphate + Orthophosphate (R00762, EC 3.1.3.11). Catalysed by fructose-1,6-bisphosphatase II: glpX (CCUG74246_05855); fructose-1,6-bisphosphatase III: fbp (CCUG74246_06960).
(7) D-Fructose 6-phosphate + D-Glyceraldehyde 3-phosphate <=> D-Erythrose 4-phosphate + D-Xylulose 5-phosphate (R01067, EC 2.2.1.1). Catalysed by transketolase: tktA2 (CCUG74246_05705), tktA1 (CCUG74246_05710).
(8) D-Erythrose 4-phosphate + Glycerone phosphate => Sedoheptulose 1,7-bisphosphate. Sedoheptulose 1,7-bisphosphate <=> Glycerone phosphate + D-Erythrose 4-phosphate (R01829, EC 4.1.2.13). Catalysed by fructose-bisphosphate aldolase, class I: fda.
(9) From the product of step 7: D-Erythrose 4-phosphate + D-Fructose 6-phosphate => Sedoheptulose 7-phosphate + D-Glyceraldehyde 3-phosphate. Reaction R08575.
(10) From the product of step 8: Sedoheptulose 1,7-bisphosphate => Sedoheptulose 7-phosphate. Reaction R01845.
(11) Sedoheptulose 7-phosphate + D-Glyceraldehyde 3-phosphate <=> D-Ribose 5-phosphate + D-Xylulose 5-phosphate (R01641, EC 2.2.1.1). Catalysed by transketolase: tktA2, tktA1.
(12) D-Ribose 5-phosphate <=> D-Ribulose 5-phosphate (R01056, EC 5.3.1.6). Catalysed by ribose 5-phosphate isomerase B: rpiB (CCUG74246_00945).
(13) From the product of step 11: D-Xylulose 5-phosphate => D-Ribulose 5-phosphate. Reaction R01529.
(14) D-Ribulose 5-phosphate => D-Ribulose 1,5-bisphosphate. Reaction R01523.

[Further reactions]
* Pyruvate => Phosphoenolpyruvate. ATP + Pyruvate + Orthophosphate <=> AMP + Phosphoenolpyruvate + Diphosphate (R00206, EC 2.7.9.1). Catalysed by pyruvate, orthophosphate dikinase: ppdK (CCUG74246_06955).
* Oxaloacetate => Phosphoenolpyruvate. ATP + Oxaloacetate <=> ADP + Phosphoenolpyruvate + CO2 (R00341, EC 4.1.1.49). Catalysed by phosphoenolpyruvate carboxykinase (ATP): CCUG74246_08485.

Name of this pathway: Carbon fixation in photosynthetic organisms - Fusobacterium watanabei
KEGG pathway fwt00710
Class: Metabolism > Energy metabolism
